# Protein modification > phosphorylation > CMGC protein kinase superfamily > CDK protein kinase families > protein kinase (CDKG)

Organism: Physcomitrium patens
Source: MapMan bin assignment (MapMan store resource 542)

Genes assigned to this bin (2):
- pp3c11_12150v3.1
- pp3c2_25440v3.1

Identifier: 18.4.3.1.7
Parent bin: Protein modification > phosphorylation > CMGC protein kinase superfamily > CDK protein kinase families
